# Protein translocation > nucleus > nucleocytoplasmic transport > nuclear pore complex (NPC) > transmembrane ring > nucleoporin (GP210)

Organism: Oryza brachyantha
Source: MapMan bin assignment (PLAZA 5.0)

Genes assigned to this bin (1):
- LOC102705559 (nuclear pore complex protein GP210)

Identifier: 23.5.1.1.4.1
Parent bin: Protein translocation > nucleus > nucleocytoplasmic transport > nuclear pore complex (NPC) > transmembrane ring
